EMBL GEMs Deinococcus radiodurans R1: Valine, leucine, and isoleucine metabolism
Organism: Deinococcus radiodurans R1
19 reactions and 12 genes.
The model file names no subsystems; reactions are grouped by the subsystem or pathway that their identifiers have in BiGG, VMH, KEGG or MetaCyc, so a group may be only a fragment of its pathway.

reaction | equation | compartment | EC | gene rule | PMID
3-hydroxyisobutyryl-CoA hydrolase | H2O + (S)-3-Hydroxyisobutyryl-CoA => CoA + H+ + 3-Hydroxy-2-methylpropanoate | cytosol | 3.1.2.4 | - | -
Acetolactate synthase | H+ + 2 Pyruvate => (S)-2-Acetolactate + CO2 | cytosol | 2.2.1.6 | NP_295239.1 and NP_295240.1 | -
Ketol-acid reductoisomerase (2,3-dihydroxy-3-methylbutanoate) | (R)-2,3-Dihydroxy-3-methylbutanoate + NADP+ <=> (S)-2-Acetolactate + H+ + NADPH | cytosol | 1.1.1.86 | NP_295242.1 | -
Acyl CoA dehydrogenase  isobutyryl CoA | O2 + 2 Isobutyryl-CoA => 2 H2O + 2 2-Methylprop-2-enoyl-CoA | cytosol | 1.3.99.2 | NP_295042.1 | -
Dihydroxy-acid dehydratase (2,3-dihydroxy-3-methylbutanoate) | (R)-2,3-Dihydroxy-3-methylbutanoate => 3-Methyl-2-oxobutanoate + H2O | cytosol | 4.2.1.9 | NP_294856.1 | -
2-isopropylmalate synthase | 3-Methyl-2-oxobutanoate + Acetyl-CoA + H2O => 3-Carboxy-3-hydroxy-4-methylpentanoate + CoA + H+ | cytosol | 2.3.3.13 | NP_295205.1 | -
2-isopropylmalate hydratase | 2-Isopropylmaleate + H2O <=> 3-Carboxy-3-hydroxy-4-methylpentanoate | cytosol | 4.2.1.33 | NP_295501.1 and NP_295507.1 | -
Valine dehydrogenase | H2O + NAD+ + L-Valine <=> 3-Methyl-2-oxobutanoate + H+ + NADH + Ammonium | cytosol | 1.4.1.23, 1.4.1.9 | NP_293882.1 | -
Valine transaminase | 2-Oxoglutarate + L-Valine <=> 3-Methyl-2-oxobutanoate + L-Glutamate | cytosol | 2.6.1.6 | NP_295349.1 | -
Isoleucine transaminase | 2-Oxoglutarate + L-Isoleucine <=> (S)-3-Methyl-2-oxopentanoate + L-Glutamate | cytosol | 2.6.1.42 | NP_295349.1 | -
Leucine transaminase | 2-Oxoglutarate + L-Leucine <=> 4-Methyl-2-oxopentanoate + L-Glutamate | cytosol | 2.6.1.67 | NP_295349.1 | -
L leucine dehydrogenase | H2O + L-Leucine + NAD+ <=> 4-Methyl-2-oxopentanoate + H+ + NADH + Ammonium | cytosol | 1.4.1.9 | NP_293882.1 | -
3-isopropylmalate dehydrogenase | 3-Carboxy-2-hydroxy-4-methylpentanoate + NAD+ => 3-Carboxy-4-methyl-2-oxopentanoate + H+ + NADH | cytosol | 1.1.1.85 | NP_295508.1 | -
2-Oxo-4-methyl-3-carboxypentanoate decarboxylation | 3-Carboxy-4-methyl-2-oxopentanoate + H+ => 4-Methyl-2-oxopentanoate + CO2 | cytosol | 1.1.1.85 | none (spontaneous) | -
3-isopropylmalate dehydratase | 3-Carboxy-2-hydroxy-4-methylpentanoate <=> 2-Isopropylmaleate + H2O | cytosol | 4.2.1.33 | NP_295501.1 and NP_295507.1 | -
L-threonine deaminase | L-Threonine => 2-Oxobutanoate + Ammonium | cytosol | 4.3.1.19 | NP_294290.2 | -
2-aceto-2-hydroxybutanoate synthase | 2-Oxobutanoate + H+ + Pyruvate => (S)-2-Aceto-2-hydroxybutanoate + CO2 | cytosol | 2.2.1.6 | NP_295239.1 and NP_295240.1 | -
Ketol-acid reductoisomerase (2-Acetolactate) | (S)-2-Aceto-2-hydroxybutanoate + H+ + NADPH <=> (R)-2,3-Dihydroxy-3-methylpentanoate + NADP+ | cytosol | 1.1.1.86 | NP_295242.1 | -
Dihydroxy-acid dehydratase (2,3-dihydroxy-3-methylpentanoate) | (R)-2,3-Dihydroxy-3-methylpentanoate => (S)-3-Methyl-2-oxopentanoate + H2O | cytosol | 4.2.1.9 | NP_294856.1 | -

Genes: NP_295239.1, NP_295240.1, NP_295042.1, NP_294856.1, NP_295349.1, NP_295508.1, NP_295501.1, NP_295507.1, NP_295205.1, NP_295242.1, NP_293882.1, NP_294290.2